IgSF CAM signaling - Capsella rubella (pink shepherd's-purse)
KEGG pathway crb04517
Organism: Capsella rubella (pink shepherd's-purse) (Eukaryotes > Plants > Eudicots > Mustard family)
The steps and any description are KEGG's general ones. This genome's genes are matched to them by orthology.

Genes
- 17874270: tubulin alpha-2 chain isoform X1 [K07374]
- 17881390: tubulin alpha-3 chain [K07374]
- 17884104: tubulin alpha-3 chain [K07374]
- 17895551: tubulin alpha-1 chain isoform X1 [K07374]
- 17897219: tubulin alpha-2 chain isoform X1 [K07374]
- 17877366: tubulin beta-4 chain [K07375]
- 17878434: tubulin beta-9 chain [K07375]
- 17881521: tubulin beta-8 chain [K07375]
- 17882839: tubulin beta-6 chain [K07375]
- 17885061: tubulin beta-2 chain [K07375]
- 17885269: tubulin beta-2 chain [K07375]
- 17890420: tubulin beta-7 chain [K07375]
- 17894475: tubulin beta-1 chain [K07375]
- 17898166: tubulin beta chain [K07375]
- 17879478: dynein light chain 2, cytoplasmic [K10418]
- 17880686: dynein light chain 1, cytoplasmic [K10418]
- 17881380: uncharacterized protein LOC17881380 [K10418]
- 17893472: dynein light chain 1, cytoplasmic [K10418]
- 17898680: dynein light chain LC6, flagellar outer arm [K10418]
- 17899986: dynein light chain 1, cytoplasmic [K10418]
- 17874806: rac-like GTP-binding protein ARAC2 [K04392]
- 17875284: rac-like GTP-binding protein ARAC10 isoform X1 [K04392]
- 17877427: rac-like GTP-binding protein ARAC6 [K04392]
- 17878387: rac-like GTP-binding protein ARAC7 [K04392]
- 17880477: rac-like GTP-binding protein ARAC3 [K04392]
- 17885039: rac-like GTP-binding protein ARAC8 [K04392]
- 17885444: rac-like GTP-binding protein ARAC11 [K04392]
- 17888088: rac-like GTP-binding protein ARAC9 [K04392]
- 17892810: rac-like GTP-binding protein ARAC1 [K04392]
- 17895776: rac-like GTP-binding protein ARAC5 [K04392]
- 17900101: rac-like GTP-binding protein ARAC4 [K04392]
- 17895790: shaggy-related protein kinase delta [K03083; EC 2.7.11.26]
- 17898838: shaggy-related protein kinase kappa [K03083; EC 2.7.11.26]
- 17886466: LOW QUALITY PROTEIN: actin-related protein 2 [K17260]
- 17900641: actin-related protein 3 [K18584]
- 17888263: actin-related protein 2/3 complex subunit 1A [K05757]
- 17888055: actin-related protein 2/3 complex subunit 2B isoform X2 [K05758]
- 17897234: actin-related protein 2/3 complex subunit 2A [K05758]
- 17895838: actin-related protein 2/3 complex subunit 3 [K05756]
- 17878424: actin-related protein 2/3 complex subunit 4 isoform X1 [K05755]
- 17874795: actin-related protein 2/3 complex subunit 5B [K05754]
- 17883920: actin-related protein 2/3 complex subunit 5A [K05754]
- 17898722: mitogen-activated protein kinase 13 isoform X1 [K04371; EC 2.7.11.24]
- 17882195: 3-phosphoinositide-dependent protein kinase 1 [K06276; EC 2.7.11.1]
- 17891698: 3-phosphoinositide-dependent protein kinase 2 [K06276; EC 2.7.11.1]
- 17875727: afadin- and alpha-actinin-binding protein [K06085]
- 17892690: afadin- and alpha-actinin-binding protein [K06085]
- 17875895: mitogen-activated protein kinase kinase 6 [K04368; EC 2.7.12.2]
